Transport in Aliivibrio finisterrensis
Subsystem of Aliivibrio_finisterrensis_MAG_01__testmultiplegenomes_RAST_fbamodel_SEED_model (TheMEMOLab/SalmonMicrobialGenomeAtlas_SMGA), a genome-scale metabolic model of Aliivibrio finisterrensis. It holds 119 reactions and 87 genes.
The model file names no subsystems; reactions are grouped by the subsystem or pathway that their identifiers have in BiGG, VMH, KEGG or MetaCyc, so a group may be only a fragment of its pathway.

- H+ [extracellular_0] + Fumarate [extracellular_0] <-> H+ [cytosol_0] + Fumarate [cytosol_0]. Transport of dicarboxylates extracellular (EC 2.A.56.-.-), encoded by Aliivibrio_finisterrensis_MAG_01__testmultiplegenomes.RAST.CDS.175 or Aliivibrio_finisterrensis_MAG_01__testmultiplegenomes.RAST.CDS.77.
- NADH [cytosol_0] + NADP [cytosol_0] + 2 H+ [extracellular_0] -> NAD [cytosol_0] + NADPH [cytosol_0] + 2 H+ [cytosol_0]. NAD(P) transhydrogenase (periplasm) (EC 1.6.1.1), encoded by Aliivibrio_finisterrensis_MAG_01__testmultiplegenomes.RAST.CDS.1153.
- NH3 [extracellular_0] <-> NH3 [cytosol_0]. Ammonia transport via diffusion, encoded by Aliivibrio_finisterrensis_MAG_01__testmultiplegenomes.RAST.CDS.1016.
- H2O [cytosol_0] + ATP [cytosol_0] + Phosphate [extracellular_0] -> ADP [cytosol_0] + 2 Phosphate [cytosol_0] + H+ [cytosol_0]. phosphate transporting ATPase (EC 3.6.3.27, 3.A.1.7.-, 7.3.2.1), encoded by Aliivibrio_finisterrensis_MAG_01__testmultiplegenomes.RAST.CDS.1304 or Aliivibrio_finisterrensis_MAG_01__testmultiplegenomes.RAST.CDS.1303 or Aliivibrio_finisterrensis_MAG_01__testmultiplegenomes.RAST.CDS.1301 or Aliivibrio_finisterrensis_MAG_01__testmultiplegenomes.RAST.CDS.1302.
- Phosphate [cytosol_0] + H+ [cytosol_0] -> Phosphate [extracellular_0] + H+ [extracellular_0]. Inorganic phosphate transporter (EC 2.A.20.-.-), encoded by Aliivibrio_finisterrensis_MAG_01__testmultiplegenomes.RAST.CDS.1066.
- 2 H+ [cytosol_0] + Nitrate [cytosol_0] + Menaquinol 8 [cytosol_0] -> H2O [cytosol_0] + 2 H+ [extracellular_0] + Nitrite [cytosol_0] + Menaquinone 8 [cytosol_0]. Nitrate reductase (Menaquinol-8) (periplasm), encoded by Aliivibrio_finisterrensis_MAG_01__testmultiplegenomes.RAST.CDS.1035.
- 2 H+ [cytosol_0] + Nitrate [cytosol_0] + Ubiquinol-8 [cytosol_0] -> H2O [cytosol_0] + 2 H+ [extracellular_0] + Nitrite [cytosol_0] + Ubiquinone-8 [cytosol_0]. Nitrate reductase (Ubiquinol-8) (periplasm) (EC 1.7.99.4), encoded by Aliivibrio_finisterrensis_MAG_01__testmultiplegenomes.RAST.CDS.1562 and Aliivibrio_finisterrensis_MAG_01__testmultiplegenomes.RAST.CDS.1563.
- D-Glucose [extracellular_0] + Phosphoenolpyruvate [cytosol_0] -> Pyruvate [cytosol_0] + D-glucose-6-phosphate [cytosol_0]. D glucose transport via PEP Pyr PTS, encoded by Aliivibrio_finisterrensis_MAG_01__testmultiplegenomes.RAST.CDS.1555 or Aliivibrio_finisterrensis_MAG_01__testmultiplegenomes.RAST.CDS.1556 or Aliivibrio_finisterrensis_MAG_01__testmultiplegenomes.RAST.CDS.1554.
- Phosphoenolpyruvate [cytosol_0] + Salicin [extracellular_0] <-> Pyruvate [cytosol_0] + Salicin-6P [cytosol_0]. salicin transport via PEP:Pyr PTS, encoded by Aliivibrio_finisterrensis_MAG_01__testmultiplegenomes.RAST.CDS.1555.
- Phosphoenolpyruvate [cytosol_0] + GLUM [extracellular_0] <-> Pyruvate [cytosol_0] + D-Glucosamine phosphate [cytosol_0]. D-glucosamine transport via PEP:Pyr PTS, encoded by Aliivibrio_finisterrensis_MAG_01__testmultiplegenomes.RAST.CDS.1555.
- Phosphoenolpyruvate [cytosol_0] + D-Fructose [extracellular_0] <-> Pyruvate [cytosol_0] + D-fructose-1-phosphate [cytosol_0]. D-fructose transport via PEP:Pyr PTS, encoded by Aliivibrio_finisterrensis_MAG_01__testmultiplegenomes.RAST.CDS.1555.
- Phosphoenolpyruvate [cytosol_0] + D-Mannitol [extracellular_0] <-> Pyruvate [cytosol_0] + D-mannitol-1-phosphate [cytosol_0]. mannitol transport via PEP:Pyr PTS, encoded by Aliivibrio_finisterrensis_MAG_01__testmultiplegenomes.RAST.CDS.1555 or Aliivibrio_finisterrensis_MAG_01__testmultiplegenomes.RAST.CDS.73 or Aliivibrio_finisterrensis_MAG_01__testmultiplegenomes.RAST.CDS.73 or Aliivibrio_finisterrensis_MAG_01__testmultiplegenomes.RAST.CDS.73.
- Phosphoenolpyruvate [cytosol_0] + Maltose [extracellular_0] <-> Pyruvate [cytosol_0] + maltose-6-phosphate [cytosol_0]. maltose transport via PEP:Pyr PTS, encoded by Aliivibrio_finisterrensis_MAG_01__testmultiplegenomes.RAST.CDS.1555.
- Phosphoenolpyruvate [cytosol_0] + Sucrose [extracellular_0] <-> Pyruvate [cytosol_0] + 6-Phosphosucrose [cytosol_0]. sucrose transport via PEP:Pyr PTS, encoded by Aliivibrio_finisterrensis_MAG_01__testmultiplegenomes.RAST.CDS.1555.
- Phosphoenolpyruvate [cytosol_0] + Dulcose [extracellular_0] <-> Pyruvate [cytosol_0] + Galactitol 1-phosphate [cytosol_0]. Galactitol transport via PEP:Pyr PTS, encoded by Aliivibrio_finisterrensis_MAG_01__testmultiplegenomes.RAST.CDS.1555.
- Phosphoenolpyruvate [cytosol_0] + N-Acetyl-D-glucosamine [extracellular_0] <-> Pyruvate [cytosol_0] + N-Acetyl-D-glucosamine 6-phosphate [cytosol_0]. N-Acetyl-D-glucosamine transport via PEP:Pyr PTS, encoded by Aliivibrio_finisterrensis_MAG_01__testmultiplegenomes.RAST.CDS.1555.
- Phosphoenolpyruvate [cytosol_0] + Ursin [extracellular_0] <-> Pyruvate [cytosol_0] + Arbutin-6P [cytosol_0]. arbutin transport via PEP:Pyr PTS, encoded by Aliivibrio_finisterrensis_MAG_01__testmultiplegenomes.RAST.CDS.1555.
- Phosphoenolpyruvate [cytosol_0] + Sorbitol [extracellular_0] <-> Pyruvate [cytosol_0] + Sorbitol 6-phosphate [cytosol_0]. D-sorbitol transport via PEP:Pyr PTS (periplasm), encoded by Aliivibrio_finisterrensis_MAG_01__testmultiplegenomes.RAST.CDS.1555.
- Phosphoenolpyruvate [cytosol_0] + D-Mannose [extracellular_0] <-> Pyruvate [cytosol_0] + D-mannose-6-phosphate [cytosol_0]. D-mannose transport via PEP:Pyr PTS, encoded by Aliivibrio_finisterrensis_MAG_01__testmultiplegenomes.RAST.CDS.1555.
- Phosphoenolpyruvate [cytosol_0] + TRHL [extracellular_0] <-> Pyruvate [cytosol_0] + Trehalose 6-phosphate [cytosol_0]. trehalose transport via PEP:Pyr PTS, encoded by Aliivibrio_finisterrensis_MAG_01__testmultiplegenomes.RAST.CDS.1555.
- Phosphoenolpyruvate [cytosol_0] + CELB [extracellular_0] <-> Pyruvate [cytosol_0] + cellobiose 6-phoshate [cytosol_0]. cellobiose transport via PEP:Pyr PTS, encoded by Aliivibrio_finisterrensis_MAG_01__testmultiplegenomes.RAST.CDS.630 or Aliivibrio_finisterrensis_MAG_01__testmultiplegenomes.RAST.CDS.631 or Aliivibrio_finisterrensis_MAG_01__testmultiplegenomes.RAST.CDS.627.
- Phosphate [extracellular_0] + 3 Na+ [extracellular_0] -> Phosphate [cytosol_0] + 3 Na+ [cytosol_0]. phosphate transport inout via three Na plus symporter (EC 2.A.58.-.-), encoded by Aliivibrio_finisterrensis_MAG_01__testmultiplegenomes.RAST.CDS.1439.
- Sulfate [extracellular_0] + H+ [extracellular_0] <-> Sulfate [cytosol_0] + H+ [cytosol_0]. sulfate transport in via proton symport (EC 2.A.53.-.-), encoded by Aliivibrio_finisterrensis_MAG_01__testmultiplegenomes.RAST.CDS.1583.
- O2 [extracellular_0] -> O2 [cytosol_0]. O2 transport via diffusion, encoded by unknown gene.
- CO2 [extracellular_0] <-> CO2 [cytosol_0]. CO2 transporter via diffusion, encoded by unknown gene.
- Methane [extracellular_0] <-> Methane [cytosol_0]. Methane Transport, encoded by unknown gene.
- 2 H+ [cytosol_0] + Na+ [extracellular_0] <-> 2 H+ [extracellular_0] + Na+ [cytosol_0]. Proton sodium antiport, encoded by Aliivibrio_finisterrensis_MAG_01__testmultiplegenomes.RAST.CDS.1579 or Aliivibrio_finisterrensis_MAG_01__testmultiplegenomes.RAST.CDS.255 or (Aliivibrio_finisterrensis_MAG_01__testmultiplegenomes.RAST.CDS.747 or Aliivibrio_finisterrensis_MAG_01__testmultiplegenomes.RAST.CDS.1288) or Aliivibrio_finisterrensis_MAG_01__testmultiplegenomes.RAST.CDS.590 or Aliivibrio_finisterrensis_MAG_01__testmultiplegenomes.RAST.CDS.1505 or Aliivibrio_finisterrensis_MAG_01__testmultiplegenomes.RAST.CDS.1507 or Aliivibrio_finisterrensis_MAG_01__testmultiplegenomes.RAST.CDS.1504 or Aliivibrio_finisterrensis_MAG_01__testmultiplegenomes.RAST.CDS.1506 or Aliivibrio_finisterrensis_MAG_01__testmultiplegenomes.RAST.CDS.1244.
- H2 [cytosol_0] <-> H2 [extracellular_0]. hydrogen transport via diffusion (extracellular to periplasm), encoded by unknown gene.
- H2O [extracellular_0] <-> H2O [cytosol_0]. H2Ot5, encoded by unknown gene.
- NADH [cytosol_0] + Ubiquinone-8 [cytosol_0] + 4.5 H+ [cytosol_0] -> Ubiquinol-8 [cytosol_0] + 3.5 H+ [extracellular_0] + NAD [cytosol_0]. NADH dehydrogenase (ubiquinone-8 & 3.5 protons) (EC 1.6.5.3), encoded by unknown gene.
- Succinate [extracellular_0] + H+ [extracellular_0] <-> Succinate [cytosol_0] + H+ [cytosol_0]. Transport of succinate extracellular (EC 2.A.56.-.-), encoded by Aliivibrio_finisterrensis_MAG_01__testmultiplegenomes.RAST.CDS.175 or Aliivibrio_finisterrensis_MAG_01__testmultiplegenomes.RAST.CDS.77.
- Succinate [extracellular_0] + 3 H+ [extracellular_0] <-> Succinate [cytosol_0] + 3 H+ [cytosol_0]. Succintate transport via proton symport (3 H), encoded by Aliivibrio_finisterrensis_MAG_01__testmultiplegenomes.RAST.CDS.175 or Aliivibrio_finisterrensis_MAG_01__testmultiplegenomes.RAST.CDS.77.
- H2O [cytosol_0] + ATP [cytosol_0] + L-methionine R-oxide [extracellular_0] -> ADP [cytosol_0] + Phosphate [cytosol_0] + H+ [cytosol_0] + L-methionine R-oxide [cytosol_0]. L-methionine R-oxide transport via ABC system, encoded by Aliivibrio_finisterrensis_MAG_01__testmultiplegenomes.RAST.CDS.666 and Aliivibrio_finisterrensis_MAG_01__testmultiplegenomes.RAST.CDS.665.
- H2O [cytosol_0] + ATP [cytosol_0] + Pb [cytosol_0] -> ADP [cytosol_0] + Phosphate [cytosol_0] + H+ [cytosol_0] + Pb [extracellular_0]. Lead (Pb+2) ABC transporter, encoded by Aliivibrio_finisterrensis_MAG_01__testmultiplegenomes.RAST.CDS.13 or Aliivibrio_finisterrensis_MAG_01__testmultiplegenomes.RAST.CDS.1030.
- PPi [cytosol_0] + H+ [cytosol_0] -> PPi [extracellular_0] + H+ [extracellular_0]. phosphate ABC transporter permease protein, encoded by Aliivibrio_finisterrensis_MAG_01__testmultiplegenomes.RAST.CDS.1066.
- H2O [cytosol_0] + ATP [cytosol_0] + Cd2+ [cytosol_0] -> ADP [cytosol_0] + Phosphate [cytosol_0] + H+ [cytosol_0] + Cd2+ [extracellular_0]. Cadmium translocating P type ATPase (EC 3.6.3.3, 3.6.3.46, 3.A.3.-.-), encoded by Aliivibrio_finisterrensis_MAG_01__testmultiplegenomes.RAST.CDS.1030 or Aliivibrio_finisterrensis_MAG_01__testmultiplegenomes.RAST.CDS.13.
- H2O [cytosol_0] + ATP [cytosol_0] + Cbl [extracellular_0] -> ADP [cytosol_0] + Phosphate [cytosol_0] + H+ [cytosol_0] + Cbl [cytosol_0]. Cob(1)alamin transport via ABC system (periplasm) (EC 3.6.3.33), encoded by Aliivibrio_finisterrensis_MAG_01__testmultiplegenomes.RAST.CDS.45.
- Ca2+ [cytosol_0] + H+ [extracellular_0] <-> Ca2+ [extracellular_0] + H+ [cytosol_0]. calcium transport in/out via proton antiporter (EC 2.A.19.-.-), encoded by Aliivibrio_finisterrensis_MAG_01__testmultiplegenomes.RAST.CDS.346.
- H2O [cytosol_0] + ATP [cytosol_0] + Cys-Gly [extracellular_0] -> ADP [cytosol_0] + Phosphate [cytosol_0] + H+ [cytosol_0] + Cys-Gly [cytosol_0]. oligopeptide transporting ATPase (EC 3.6.3.23, 3.A.1.5.-), encoded by Aliivibrio_finisterrensis_MAG_01__testmultiplegenomes.RAST.CDS.1543 or Aliivibrio_finisterrensis_MAG_01__testmultiplegenomes.RAST.CDS.1541 or Aliivibrio_finisterrensis_MAG_01__testmultiplegenomes.RAST.CDS.1540.
- L-Arginine [extracellular_0] + Ornithine [cytosol_0] <-> L-Arginine [cytosol_0] + Ornithine [extracellular_0]. arginine/ornithine antiporter (periplasm), encoded by Aliivibrio_finisterrensis_MAG_01__testmultiplegenomes.RAST.CDS.1559.
- H+ [extracellular_0] + L-Arginine [extracellular_0] <-> L-Arginine [cytosol_0] + H+ [cytosol_0]. ARGt2, encoded by unknown gene.
- H2O [cytosol_0] + ATP [cytosol_0] + Ni2+ [extracellular_0] -> ADP [cytosol_0] + Phosphate [cytosol_0] + H+ [cytosol_0] + Ni2+ [cytosol_0]. nickel transport via ABC system (EC 3.6.3.24, 7.2.2.i), encoded by (Aliivibrio_finisterrensis_MAG_01__testmultiplegenomes.RAST.CDS.657 or Aliivibrio_finisterrensis_MAG_01__testmultiplegenomes.RAST.CDS.658) or Aliivibrio_finisterrensis_MAG_01__testmultiplegenomes.RAST.CDS.660 or Aliivibrio_finisterrensis_MAG_01__testmultiplegenomes.RAST.CDS.504 or Aliivibrio_finisterrensis_MAG_01__testmultiplegenomes.RAST.CDS.505 or Aliivibrio_finisterrensis_MAG_01__testmultiplegenomes.RAST.CDS.507 or Aliivibrio_finisterrensis_MAG_01__testmultiplegenomes.RAST.CDS.506 or (Aliivibrio_finisterrensis_MAG_01__testmultiplegenomes.RAST.CDS.661 or Aliivibrio_finisterrensis_MAG_01__testmultiplegenomes.RAST.CDS.1542) or Aliivibrio_finisterrensis_MAG_01__testmultiplegenomes.RAST.CDS.503.
- H+ [extracellular_0] + K+ [extracellular_0] <-> H+ [cytosol_0] + K+ [cytosol_0]. potassium irreversible transport via proton symporter (EC 2.A.37.-.-), encoded by Aliivibrio_finisterrensis_MAG_01__testmultiplegenomes.RAST.CDS.699 or (Aliivibrio_finisterrensis_MAG_01__testmultiplegenomes.RAST.CDS.698 or Aliivibrio_finisterrensis_MAG_01__testmultiplegenomes.RAST.CDS.250).
- H2O [cytosol_0] + ATP [cytosol_0] + L-Methionine [extracellular_0] -> ADP [cytosol_0] + Phosphate [cytosol_0] + L-Methionine [cytosol_0] + H+ [cytosol_0]. nonpolar amino acid transporting ATPase (EC 3.6.3.22), encoded by (Aliivibrio_finisterrensis_MAG_01__testmultiplegenomes.RAST.CDS.666 and Aliivibrio_finisterrensis_MAG_01__testmultiplegenomes.RAST.CDS.665) or Aliivibrio_finisterrensis_MAG_01__testmultiplegenomes.RAST.CDS.664.
- L-Methionine [extracellular_0] + H+ [extracellular_0] <-> H+ [cytosol_0] + L-Methionine [cytosol_0]. L-methionine reversible transport via proton symport, encoded by unknown gene.
- 0.5 O2 [cytosol_0] + 2.5 H+ [cytosol_0] + Ubiquinol-8 [cytosol_0] -> H2O [cytosol_0] + 2.5 H+ [extracellular_0] + Ubiquinone-8 [cytosol_0]. cytochrome oxidase bo3 (ubiquinol-8: 2.5 protons), encoded by (Aliivibrio_finisterrensis_MAG_01__testmultiplegenomes.RAST.CDS.1256 and Aliivibrio_finisterrensis_MAG_01__testmultiplegenomes.RAST.CDS.1257) or Aliivibrio_finisterrensis_MAG_01__testmultiplegenomes.RAST.CDS.132.
- H2O [cytosol_0] + ATP [cytosol_0] + Zn2+ [extracellular_0] -> ADP [cytosol_0] + Phosphate [cytosol_0] + Zn2+ [cytosol_0] + H+ [cytosol_0]. zinc transport via ABC system (EC 3.A.1.15.-, 7.2.2.s), encoded by Aliivibrio_finisterrensis_MAG_01__testmultiplegenomes.RAST.CDS.141.
- H+ [extracellular_0] + Palmitate [extracellular_0] <-> H+ [cytosol_0] + Palmitate [cytosol_0]. Hexadecanoate transport via proton symport, encoded by Aliivibrio_finisterrensis_MAG_01__testmultiplegenomes.RAST.CDS.1496.
- H+ [extracellular_0] + Deoxycytidine [extracellular_0] <-> H+ [cytosol_0] + Deoxycytidine [cytosol_0]. Transport of deoxycytidine extracellular, encoded by Aliivibrio_finisterrensis_MAG_01__testmultiplegenomes.RAST.CDS.930 or Aliivibrio_finisterrensis_MAG_01__testmultiplegenomes.RAST.CDS.176.
- L-Serine [extracellular_0] + H+ [extracellular_0] <-> L-Serine [cytosol_0] + H+ [cytosol_0]. SERt2 (EC 2.A.42.-.-), encoded by Aliivibrio_finisterrensis_MAG_01__testmultiplegenomes.RAST.CDS.1587.
- H2O [cytosol_0] + ATP [cytosol_0] + D-Methionine [extracellular_0] -> ADP [cytosol_0] + Phosphate [cytosol_0] + H+ [cytosol_0] + D-Methionine [cytosol_0]. D methionine transport via ABC system (EC 7.4.2.j), encoded by Aliivibrio_finisterrensis_MAG_01__testmultiplegenomes.RAST.CDS.666 and Aliivibrio_finisterrensis_MAG_01__testmultiplegenomes.RAST.CDS.665.
- L-Aspartate [extracellular_0] + 3 H+ [extracellular_0] <-> L-Aspartate [cytosol_0] + 3 H+ [cytosol_0]. L-asparate transport via proton symport (3 H), encoded by Aliivibrio_finisterrensis_MAG_01__testmultiplegenomes.RAST.CDS.175 or Aliivibrio_finisterrensis_MAG_01__testmultiplegenomes.RAST.CDS.77.
- L-Aspartate [extracellular_0] + H+ [extracellular_0] <-> H+ [cytosol_0] + L-Aspartate [cytosol_0]. Aspartate-H+ symport, encoded by unknown gene.
- L-Alanine [extracellular_0] + H+ [extracellular_0] <-> L-Alanine [cytosol_0] + H+ [cytosol_0]. L-alanine transport in via proton symport, encoded by Aliivibrio_finisterrensis_MAG_01__testmultiplegenomes.RAST.CDS.169 or Aliivibrio_finisterrensis_MAG_01__testmultiplegenomes.RAST.CDS.221.
- L-Alanine [extracellular_0] + Na+ [extracellular_0] <-> L-Alanine [cytosol_0] + Na+ [cytosol_0]. Alanine Sodium symporter, encoded by Aliivibrio_finisterrensis_MAG_01__testmultiplegenomes.RAST.CDS.221 or Aliivibrio_finisterrensis_MAG_01__testmultiplegenomes.RAST.CDS.169.
- H+ [extracellular_0] + XAN [extracellular_0] <-> H+ [cytosol_0] + XAN [cytosol_0]. Xanthine ion-coupled transport (EC 2.A.40.-.-), encoded by Aliivibrio_finisterrensis_MAG_01__testmultiplegenomes.RAST.CDS.41 or Aliivibrio_finisterrensis_MAG_01__testmultiplegenomes.RAST.CDS.41.
- H+ [extracellular_0] + Phenylpropanoate [extracellular_0] <-> H+ [cytosol_0] + Phenylpropanoate [cytosol_0]. 3-phenylpropionate transport via proton symport, reversible (periplasm), encoded by Aliivibrio_finisterrensis_MAG_01__testmultiplegenomes.RAST.CDS.754.
- H2O [cytosol_0] + ATP [cytosol_0] + Heme [extracellular_0] -> ADP [cytosol_0] + Phosphate [cytosol_0] + Heme [cytosol_0] + H+ [cytosol_0]. Heme transport via ABC system, encoded by Aliivibrio_finisterrensis_MAG_01__testmultiplegenomes.RAST.CDS.1506 or Aliivibrio_finisterrensis_MAG_01__testmultiplegenomes.RAST.CDS.1505 or Aliivibrio_finisterrensis_MAG_01__testmultiplegenomes.RAST.CDS.1507 or Aliivibrio_finisterrensis_MAG_01__testmultiplegenomes.RAST.CDS.1504.
- H+ [extracellular_0] + D-Alanine [extracellular_0] <-> H+ [cytosol_0] + D-Alanine [cytosol_0]. D alanine transport via proton symport (EC 2.A.3.1.-), encoded by Aliivibrio_finisterrensis_MAG_01__testmultiplegenomes.RAST.CDS.221 or Aliivibrio_finisterrensis_MAG_01__testmultiplegenomes.RAST.CDS.169.
- H+ [extracellular_0] + Cytosine [extracellular_0] <-> H+ [cytosol_0] + Cytosine [cytosol_0]. cytosine transport in via proton symport, encoded by Aliivibrio_finisterrensis_MAG_01__testmultiplegenomes.RAST.CDS.1523.
- H2O [cytosol_0] + ATP [cytosol_0] + Mg [extracellular_0] -> ADP [cytosol_0] + Phosphate [cytosol_0] + H+ [cytosol_0] + Mg [cytosol_0]. Mg2 plus importing ATPase (EC 3.6.3.2, 7.2.2.m), encoded by unknown gene.
- Fe2+ [cytosol_0] <-> Fe2+ [extracellular_0]. iron (II) transport via diffusion (extracellular to periplasm), encoded by Aliivibrio_finisterrensis_MAG_01__testmultiplegenomes.RAST.CDS.366.
- H2O [cytosol_0] + ATP [cytosol_0] + BET [extracellular_0] -> ADP [cytosol_0] + Phosphate [cytosol_0] + H+ [cytosol_0] + BET [cytosol_0]. Glycine betaine transport via ABC system (EC 3.A.1.12.-), encoded by Aliivibrio_finisterrensis_MAG_01__testmultiplegenomes.RAST.CDS.1026 or Aliivibrio_finisterrensis_MAG_01__testmultiplegenomes.RAST.CDS.1024 or Aliivibrio_finisterrensis_MAG_01__testmultiplegenomes.RAST.CDS.1025.
- H2O [cytosol_0] + ATP [cytosol_0] + Sulfate [extracellular_0] -> ADP [cytosol_0] + Phosphate [cytosol_0] + Sulfate [cytosol_0] + H+ [cytosol_0]. sulfate transporting ATPase (EC 3.6.3.25), encoded by Aliivibrio_finisterrensis_MAG_01__testmultiplegenomes.RAST.CDS.1552.
- H2O [cytosol_0] + ATP [cytosol_0] + fe3 [extracellular_0] -> ADP [cytosol_0] + Phosphate [cytosol_0] + H+ [cytosol_0] + fe3 [cytosol_0]. ATP phosphohydrolase ferric ion transporting (EC 3.6.3.30, 7.2.2.e), encoded by unknown gene.
- H2O [cytosol_0] + ATP [cytosol_0] + L-Proline [extracellular_0] -> ADP [cytosol_0] + Phosphate [cytosol_0] + H+ [cytosol_0] + L-Proline [cytosol_0]. nonpolar amino acid transporting ATPase (EC 3.6.3.22), encoded by Aliivibrio_finisterrensis_MAG_01__testmultiplegenomes.RAST.CDS.1024 or Aliivibrio_finisterrensis_MAG_01__testmultiplegenomes.RAST.CDS.1025 or Aliivibrio_finisterrensis_MAG_01__testmultiplegenomes.RAST.CDS.1026.
- L-Proline [extracellular_0] + H+ [extracellular_0] <-> L-Proline [cytosol_0] + H+ [cytosol_0]. L-proline transport in via proton symport, encoded by unknown gene.
- H+ [extracellular_0] + Myristic acid [extracellular_0] <-> H+ [cytosol_0] + Myristic acid [cytosol_0]. Tetradecanoate transport via proton symport, encoded by Aliivibrio_finisterrensis_MAG_01__testmultiplegenomes.RAST.CDS.1496.
- H2O [cytosol_0] + ATP [cytosol_0] + L-Methionine S-oxide [extracellular_0] -> ADP [cytosol_0] + Phosphate [cytosol_0] + H+ [cytosol_0] + L-Methionine S-oxide [cytosol_0]. L-methionine S-oxide transport via ABC system, encoded by Aliivibrio_finisterrensis_MAG_01__testmultiplegenomes.RAST.CDS.666 and Aliivibrio_finisterrensis_MAG_01__testmultiplegenomes.RAST.CDS.665.
- H2O [cytosol_0] + ATP [cytosol_0] + Hg2+ [cytosol_0] -> ADP [cytosol_0] + Phosphate [cytosol_0] + H+ [cytosol_0] + Hg2+ [extracellular_0]. Mercury (Hg+2) ABC transporter (periplasm), encoded by Aliivibrio_finisterrensis_MAG_01__testmultiplegenomes.RAST.CDS.13 or Aliivibrio_finisterrensis_MAG_01__testmultiplegenomes.RAST.CDS.1030.
- 0.5 O2 [cytosol_0] + 2 H+ [cytosol_0] + Menaquinol 8 [cytosol_0] -> H2O [cytosol_0] + 2 H+ [extracellular_0] + Menaquinone 8 [cytosol_0]. cytochrome oxidase bd (menaquinol-8: 2 protons) (periplasm), encoded by Aliivibrio_finisterrensis_MAG_01__testmultiplegenomes.RAST.CDS.132 or Aliivibrio_finisterrensis_MAG_01__testmultiplegenomes.RAST.CDS.1256 or Aliivibrio_finisterrensis_MAG_01__testmultiplegenomes.RAST.CDS.1257.
- H+ [extracellular_0] + K+ [cytosol_0] <-> H+ [cytosol_0] + K+ [extracellular_0]. potassium transport out via proton antiport (EC 2.A.37.-.-), encoded by Aliivibrio_finisterrensis_MAG_01__testmultiplegenomes.RAST.CDS.872.
- H+ [extracellular_0] + Choline [extracellular_0] <-> H+ [cytosol_0] + Choline [cytosol_0]. choline transport via proton symport (periplasm), encoded by Aliivibrio_finisterrensis_MAG_01__testmultiplegenomes.RAST.CDS.1544.
- H+ [extracellular_0] + Uracil [extracellular_0] <-> H+ [cytosol_0] + Uracil [cytosol_0]. Uracil permease (EC 2.A.40.-.-), encoded by (Aliivibrio_finisterrensis_MAG_01__testmultiplegenomes.RAST.CDS.1141 or Aliivibrio_finisterrensis_MAG_01__testmultiplegenomes.RAST.CDS.845) or (Aliivibrio_finisterrensis_MAG_01__testmultiplegenomes.RAST.CDS.845 or Aliivibrio_finisterrensis_MAG_01__testmultiplegenomes.RAST.CDS.1141).
- H+ [extracellular_0] + ocdca [extracellular_0] <-> H+ [cytosol_0] + ocdca [cytosol_0]. Octadecanoate transport via proton symport, encoded by Aliivibrio_finisterrensis_MAG_01__testmultiplegenomes.RAST.CDS.1496.
- Methanol [extracellular_0] <-> Methanol [cytosol_0]. Methanol diffusion, encoded by unknown gene.
- H2O [cytosol_0] + ATP [cytosol_0] + Thiamin [extracellular_0] -> ADP [cytosol_0] + Phosphate [cytosol_0] + H+ [cytosol_0] + Thiamin [cytosol_0]. thiamine transport via ABC system (EC 7.6.2.p), encoded by Aliivibrio_finisterrensis_MAG_01__testmultiplegenomes.RAST.CDS.602 and Aliivibrio_finisterrensis_MAG_01__testmultiplegenomes.RAST.CDS.601.
- H+ [extracellular_0] + Thiamin [extracellular_0] <-> H+ [cytosol_0] + Thiamin [cytosol_0]. Thiamine transporter, encoded by unknown gene.
- H+ [extracellular_0] + L-Malate [extracellular_0] <-> H+ [cytosol_0] + L-Malate [cytosol_0]. Maltose permease MAL31 (EC 2.A.56.-.-), encoded by Aliivibrio_finisterrensis_MAG_01__testmultiplegenomes.RAST.CDS.175 or Aliivibrio_finisterrensis_MAG_01__testmultiplegenomes.RAST.CDS.77.
- H2O [cytosol_0] + ATP [cytosol_0] + Chitobiose [extracellular_0] -> ADP [cytosol_0] + Phosphate [cytosol_0] + H+ [cytosol_0] + Chitobiose [cytosol_0]. ATP phosphohydrolase (disaccharide-importing) (EC 3.6.3.18), encoded by Aliivibrio_finisterrensis_MAG_01__testmultiplegenomes.RAST.CDS.290 or Aliivibrio_finisterrensis_MAG_01__testmultiplegenomes.RAST.CDS.294 or Aliivibrio_finisterrensis_MAG_01__testmultiplegenomes.RAST.CDS.293 or Aliivibrio_finisterrensis_MAG_01__testmultiplegenomes.RAST.CDS.291 or Aliivibrio_finisterrensis_MAG_01__testmultiplegenomes.RAST.CDS.292.
- H2O [cytosol_0] + ATP [cytosol_0] + Ala-Ala [extracellular_0] -> ADP [cytosol_0] + Phosphate [cytosol_0] + H+ [cytosol_0] + Ala-Ala [cytosol_0]. D-alanyl-D-alanine (DalaDala) transport via ABC system (periplasm) (EC 3.6.3.23), encoded by Aliivibrio_finisterrensis_MAG_01__testmultiplegenomes.RAST.CDS.1543 or Aliivibrio_finisterrensis_MAG_01__testmultiplegenomes.RAST.CDS.1541 or Aliivibrio_finisterrensis_MAG_01__testmultiplegenomes.RAST.CDS.1540.
- L-Glutamine [extracellular_0] + H+ [extracellular_0] <-> L-Glutamine [cytosol_0] + H+ [cytosol_0]. L-glutamine reversible transport via proton symport, encoded by unknown gene.
- H+ [extracellular_0] + S-Adenosyl-L-methionine [extracellular_0] <-> H+ [cytosol_0] + S-Adenosyl-L-methionine [cytosol_0]. S adenosylmethionine permease SAM3, encoded by unknown gene.
- L-Cysteine [extracellular_0] + H+ [extracellular_0] <-> H+ [cytosol_0] + L-Cysteine [cytosol_0]. L-cysteine reversible transport via proton symport, encoded by unknown gene.
- L-Valine [extracellular_0] + H+ [extracellular_0] <-> H+ [cytosol_0] + L-Valine [cytosol_0]. L-valine transport in via proton symport, encoded by unknown gene.
- BIOT [extracellular_0] + H+ [extracellular_0] <-> H+ [cytosol_0] + BIOT [cytosol_0]. Biotin uptake, encoded by unknown gene.
- H+ [extracellular_0] + L-Glutamate [extracellular_0] <-> L-Glutamate [cytosol_0] + H+ [cytosol_0]. GLUt2, encoded by unknown gene.
- H+ [extracellular_0] + Putrescine [extracellular_0] <-> Putrescine [cytosol_0] + H+ [cytosol_0]. Transport of putrescine extracellular, encoded by unknown gene.
- H+ [extracellular_0] + L-Leucine [extracellular_0] <-> H+ [cytosol_0] + L-Leucine [cytosol_0]. Branched chain amino acid:H+ symporter (Leucine), encoded by unknown gene.
- L-Phenylalanine [extracellular_0] + H+ [extracellular_0] <-> H+ [cytosol_0] + L-Phenylalanine [cytosol_0]. PHEt6 (EC 2.A.3.1.-), encoded by unknown gene.
- H+ [extracellular_0] + Riboflavin [extracellular_0] <-> H+ [cytosol_0] + Riboflavin [cytosol_0]. riboflavin transport in via proton symport, encoded by unknown gene.
- Pyridoxal [extracellular_0] <-> Pyridoxal [cytosol_0]. Pyridoxal transport, encoded by unknown gene.
- H+ [extracellular_0] + Folate [extracellular_0] <-> Folate [cytosol_0] + H+ [cytosol_0]. folate transport via proton simport, encoded by unknown gene.
- L-Asparagine [extracellular_0] + H+ [extracellular_0] <-> H+ [cytosol_0] + L-Asparagine [cytosol_0]. L-asparagine transport in via proton symport, encoded by unknown gene.
- H+ [extracellular_0] + L-Threonine [extracellular_0] <-> L-Threonine [cytosol_0] + H+ [cytosol_0]. THRt2, encoded by unknown gene.
- H+ [extracellular_0] + PAN [extracellular_0] <-> PAN [cytosol_0] + H+ [cytosol_0]. Pantothenate reversible transport via proton symport, encoded by unknown gene.
- H+ [extracellular_0] + Spermidine [cytosol_0] <-> H+ [cytosol_0] + Spermidine [extracellular_0]. spermidine transport in via proton antiport, encoded by unknown gene.
- L-Tyrosine [extracellular_0] + H+ [extracellular_0] <-> H+ [cytosol_0] + L-Tyrosine [cytosol_0]. TYRt6 (EC 2.A.3.1.-), encoded by unknown gene.
- Glycine [extracellular_0] + H+ [extracellular_0] <-> H+ [cytosol_0] + Glycine [cytosol_0]. glycine transport in/out via proton symport (EC 2.A.3.1.-), encoded by unknown gene.
- L-Tryptophan [extracellular_0] + H+ [extracellular_0] <-> H+ [cytosol_0] + L-Tryptophan [cytosol_0]. L-tryptophan transport in via proton symport (EC 2.A.3.1.-), encoded by unknown gene.
- H+ [extracellular_0] + L-Isoleucine [extracellular_0] <-> H+ [cytosol_0] + L-Isoleucine [cytosol_0]. Branched chain amino acid:H+ symporter (Isoleucine), encoded by unknown gene.
- H+ [extracellular_0] + L-Histidine [extracellular_0] <-> L-Histidine [cytosol_0] + H+ [cytosol_0]. HISt2, encoded by unknown gene.
- Niacin [extracellular_0] <-> Niacin [cytosol_0]. Nicotinate transport Plasma membrane, encoded by unknown gene.
- H+ [extracellular_0] + Mn2+ [extracellular_0] -> Mn2+ [cytosol_0] + H+ [cytosol_0]. manganese transport in via proton symport (EC 2.A.55.-.-), encoded by unknown gene.
- CoA [extracellular_0] -> CoA [cytosol_0]. CoA transporter, encoded by unknown gene.
- H2O [cytosol_0] + ATP [cytosol_0] + meso-2,6-Diaminopimelate [extracellular_0] -> H+ [cytosol_0] + ADP [cytosol_0] + Phosphate [cytosol_0] + meso-2,6-Diaminopimelate [cytosol_0]. M-diaminopimelic acid ABC transport (periplasm) (EC 7.4.2.-), encoded by unknown gene.
- H+ [cytosol_0] + 2 Cl- [extracellular_0] -> 2 Cl- [cytosol_0] + H+ [extracellular_0]. Chlorideproton antiport, encoded by unknown gene.
- Co2+ [extracellular_0] + H+ [cytosol_0] -> H+ [extracellular_0] + Co2+ [cytosol_0]. cobalt (Co+2) transport out via proton antiport (periplasm), encoded by unknown gene.
- GTP [extracellular_0] -> GTP [cytosol_0]. GTP transport via diffusion (extracellular to periplasm), encoded by unknown gene.
- dATP [extracellular_0] -> dATP [cytosol_0]. Dinucleoside transport (dATP), encoded by unknown gene.
- NADP [extracellular_0] -> NADP [cytosol_0]. NADP transporter, encoded by unknown gene.
- TTP [extracellular_0] -> TTP [cytosol_0]. dTTP reversible uniport, encoded by unknown gene.
- H2O [cytosol_0] + ATP [cytosol_0] + Cu2+ [cytosol_0] -> ADP [cytosol_0] + Phosphate [cytosol_0] + Cu2+ [extracellular_0] + H+ [cytosol_0]. Copper transporting ATPase (EC 3.6.3.-, 3.6.3.4, 3.A.3.-.-), encoded by Aliivibrio_finisterrensis_MAG_01__testmultiplegenomes.RAST.CDS.1030 or Aliivibrio_finisterrensis_MAG_01__testmultiplegenomes.RAST.CDS.13.
- H2O [cytosol_0] + ATP [cytosol_0] + Cu2+ [extracellular_0] -> ADP [cytosol_0] + Phosphate [cytosol_0] + Cu2+ [cytosol_0] + H+ [cytosol_0]. Copper transport via ABC system, encoded by Aliivibrio_finisterrensis_MAG_01__testmultiplegenomes.RAST.CDS.1030 or Aliivibrio_finisterrensis_MAG_01__testmultiplegenomes.RAST.CDS.13.
- 3 H+ [extracellular_0] + Nitrate [cytosol_0] + Cytochrome-C-red [cytosol_0] -> H2O [cytosol_0] + Nitrite [cytosol_0] + Cytochrome-C-ox [cytosol_0]. Nitrate reductase cytochrome-c type (2 protons translocated), encoded by Aliivibrio_finisterrensis_MAG_01__testmultiplegenomes.RAST.CDS.1036 or Aliivibrio_finisterrensis_MAG_01__testmultiplegenomes.RAST.CDS.1562 or Aliivibrio_finisterrensis_MAG_01__testmultiplegenomes.RAST.CDS.1563 or Aliivibrio_finisterrensis_MAG_01__testmultiplegenomes.RAST.CDS.1564 or Aliivibrio_finisterrensis_MAG_01__testmultiplegenomes.RAST.CDS.1035.
- Ubiquinol-8 [cytosol_0] + 2 Cytochrome-C-ox [cytosol_0] -> Ubiquinone-8 [cytosol_0] + 2 Cytochrome-C-red [cytosol_0] + 2 H+ [extracellular_0]. cytochrome-c reductase (ubiquinol: 2 protons), encoded by unknown gene.
- 0.5 O2 [cytosol_0] + Cytochrome-C-red [cytosol_0] + 6 H+ [cytosol_0] -> 4 H+ [extracellular_0] + H2O [cytosol_0] + Cytochrome-C-ox [cytosol_0]. cytochrome-c oxidase (2 protons translocated), encoded by unknown gene.
- L-Lysine [extracellular_0] + H+ [extracellular_0] + Cadaverine [cytosol_0] <-> L-Lysine [cytosol_0] + H+ [cytosol_0] + Cadaverine [extracellular_0]. Lysine/Cadaverine antiporter (periplasm), encoded by Aliivibrio_finisterrensis_MAG_01__testmultiplegenomes.RAST.CDS.168.
- L-Lysine [cytosol_0] + H+ [extracellular_0] <-> H+ [cytosol_0] + L-Lysine [extracellular_0]. L lysine transport out via proton antiport reversible, encoded by unknown gene.